# Carbon fixation in photosynthetic organisms - Citrobacter portucalensis
KEGG pathway cpot00710
Organism: Citrobacter portucalensis (Prokaryotes > Bacteria > Enterobacteria > Citrobacter)
Projected from a reference pathway through KEGG orthologs, so not all of it need apply to this organism.
Class: Metabolism > Energy metabolism

## CAM (Crassulacean acid metabolism), dark (module M00168, complete in this genome)
1. Phosphoenolpyruvate + CO2 => Oxaloacetate. Orthophosphate + Oxaloacetate <=> H2O + Phosphoenolpyruvate + CO2 (R00345, EC 4.1.1.31). Catalysed by phosphoenolpyruvate carboxylase: FOB25_10175.
2. Oxaloacetate => (S)-Malate. (S)-Malate + NAD+ <=> Oxaloacetate + NADH + H+ (R00342, EC 1.1.1.37). Catalysed by malate dehydrogenase: mdh (FOB25_13800).

## Reductive pentose phosphate cycle (Calvin cycle) (module M00165, partly present)
1. CO2 + D-Ribulose 1,5-bisphosphate => 3-Phospho-D-glycerate. Reaction R00024. No gene is listed for this step.
2. 3-Phospho-D-glycerate => 3-Phospho-D-glyceroyl phosphate. ATP + 3-Phospho-D-glycerate <=> ADP + 3-Phospho-D-glyceroyl phosphate (R01512, EC 2.7.2.3). Catalysed by phosphoglycerate kinase: FOB25_15595.
3. 3-Phospho-D-glyceroyl phosphate => D-Glyceraldehyde 3-phosphate. D-Glyceraldehyde 3-phosphate + Orthophosphate + NAD+ <=> 3-Phospho-D-glyceroyl phosphate + NADH + H+ (R01061, EC 1.2.1.12). Catalysed by glyceraldehyde 3-phosphate dehydrogenase (phosphorylating): gapA (FOB25_01575), gap (FOB25_22895).
4. D-Glyceraldehyde 3-phosphate <=> Glycerone phosphate (R01015, EC 5.3.1.1). Catalysed by triosephosphate isomerase (TIM): tpiA (FOB25_10380).
5. D-Glyceraldehyde 3-phosphate + Glycerone phosphate => D-Fructose 1,6-bisphosphate. D-Fructose 1,6-bisphosphate <=> Glycerone phosphate + D-Glyceraldehyde 3-phosphate (R01068, EC 4.1.2.13). Catalysed by fructose-bisphosphate aldolase, class II: FOB25_09430, FOB25_11810, FOB25_11815, fbaA (FOB25_15600); fructose-bisphosphate aldolase, class I: fbaB (FOB25_19685).
6. D-Fructose 1,6-bisphosphate => D-Fructose 6-phosphate. D-Fructose 1,6-bisphosphate + H2O <=> D-Fructose 6-phosphate + Orthophosphate (R00762, EC 3.1.3.11). Catalysed by fructose-1,6-bisphosphatase II: glpX (FOB25_10360); fructose-1,6-bisphosphatase I: FOB25_08655.
7. D-Fructose 6-phosphate + D-Glyceraldehyde 3-phosphate <=> D-Erythrose 4-phosphate + D-Xylulose 5-phosphate (R01067, EC 2.2.1.1). Catalysed by transketolase: FOB25_04860, FOB25_04865, tkt (FOB25_15585), tkt (FOB25_18145).
8. D-Erythrose 4-phosphate + Glycerone phosphate => Sedoheptulose 1,7-bisphosphate. Sedoheptulose 1,7-bisphosphate <=> Glycerone phosphate + D-Erythrose 4-phosphate (R01829, EC 4.1.2.13). Catalysed by fructose-bisphosphate aldolase, class II: FOB25_09430, FOB25_11810, FOB25_11815, fbaA; fructose-bisphosphate aldolase, class I: fbaB.
9. From the product of step 7: D-Erythrose 4-phosphate + D-Fructose 6-phosphate => Sedoheptulose 7-phosphate + D-Glyceraldehyde 3-phosphate. Sedoheptulose 7-phosphate + D-Glyceraldehyde 3-phosphate <=> D-Erythrose 4-phosphate + D-Fructose 6-phosphate (R08575, EC 2.2.1.2). Catalysed by transaldolase: tal (FOB25_07595).
10. From the product of step 8: Sedoheptulose 1,7-bisphosphate => Sedoheptulose 7-phosphate. Reaction R01845. No gene is listed for this step.
11. Sedoheptulose 7-phosphate + D-Glyceraldehyde 3-phosphate <=> D-Ribose 5-phosphate + D-Xylulose 5-phosphate (R01641, EC 2.2.1.1). Catalysed by transketolase: FOB25_04860, FOB25_04865, tkt.
12. D-Ribose 5-phosphate <=> D-Ribulose 5-phosphate (R01056, EC 5.3.1.6). Catalysed by ribose 5-phosphate isomerase A: rpiA (FOB25_15680).
13. From the product of step 11: D-Xylulose 5-phosphate => D-Ribulose 5-phosphate. D-Ribulose 5-phosphate <=> D-Xylulose 5-phosphate (R01529, EC 5.1.3.1). Catalysed by ribulose-phosphate 3-epimerase: FOB25_13110.
14. D-Ribulose 5-phosphate => D-Ribulose 1,5-bisphosphate. ATP + D-Ribulose 5-phosphate <=> ADP + D-Ribulose 1,5-bisphosphate (R01523, EC 2.7.1.19). Catalysed by phosphoribulokinase: FOB25_13200.

## Further reactions
* Oxaloacetate => Phosphoenolpyruvate. ATP + Oxaloacetate <=> ADP + Phosphoenolpyruvate + CO2 (R00341, EC 4.1.1.49). Catalysed by phosphoenolpyruvate carboxykinase (ATP): pckA (FOB25_13025).
* (S)-Malate <=> Pyruvate + CO2. (S)-Malate + NADP+ <=> Pyruvate + CO2 + NADPH + H+ (R00216, EC 1.1.1.40). Catalysed by malate dehydrogenase (oxaloacetate-decarboxylating)(NADP+): FOB25_18150.

## Modules complete in this genome
* CAM (Crassulacean acid metabolism), dark (M00168)
